# Enterococcus faecium UAMSEF_09

Carbohydrate-active enzymes of this genome, by CAZy family (locus or protein name [GenBank protein]).
Taxonomy ID: 1352
Lineage: cellular organisms; Bacteria; Bacillati; Bacillota; Bacilli; Lactobacillales; Enterococcaceae; Enterococcus
Glycoside Hydrolases (GH) in 59 proteins; GlycosylTransferases (GT) in 26 proteins; Polysaccharide Lyases (PL) in 1 proteins; Carbohydrate Esterases (CE) in 4 proteins; Auxiliary Activitys (AA) in 1 proteins; Carbohydrate-Binding Modules (CBM) in 8 proteins

GH1
  EWM55_00740 (LacG) [QCV45433.1]
  EWM55_03995 [QCV46004.1]
  EWM55_02390 [QCV45720.1]
  EWM55_08935 [QCV46884.1]
  EWM55_16025 (LacG) [QCV48162.1]
  EWM55_11060 (AscB) [QCV47225.1]
  EWM55_03785 [QCV45971.1]
  EWM55_02625 [QCV45762.1]
  EWM55_03940 [QCV45995.1]
  EWM55_02640 (AscB) [QCV45765.1]
  EWM55_12675 [QCV47515.1]
GH2
  EWM55_06160 [QCV46389.1]
GH4
  EWM55_09185 [QCV46928.1]
  EWM55_11065 [QCV47226.1]
  EWM55_16115 [QCV48176.1]
GH13
  EWM55_16090 (fragment) [QCV48171.1]
  EWM55_16085 (GtfA) [QCV48170.1]
  EWM55_03050 (TreC) [QCV45841.1]
  EWM55_02620 [QCV45761.1]
  EWM55_07155 [QCV46563.1]
  EWM55_15350 [QCV47958.1]
GH23
  EWM55_02120 [QCV45676.1]
  EWM55_00855 [QCV45453.1]
  EWM55_15005 [QCV47899.1]
GH28
  EWM55_13715 [QCV47695.1]
  EWM55_13685 [QCV47690.1]
GH32
  EWM55_16280 [QCV48195.1]
GH36
  EWM55_16095 [QCV48172.1]
  EWM55_06155 [QCV46388.1]
  EWM55_17335 [QCV48342.1]
GH38
  EWM55_13815 [QCV47714.1]
GH43
  EWM55_12970 [QCV47569.1]
GH43+CBM91
  EWM55_13695 [QCV47692.1]
GH51
  EWM55_12975 [QCV47570.1]
  EWM55_13000 [QCV47575.1]
GH53+CBM61
  EWM55_00755 [QCV45436.1]
GH65
  EWM55_15315 [QCV47951.1]
  EWM55_02840 [QCV45803.1]
GH73
  EWM55_08270 [QCV46762.1]
  EWM55_15780 [QCV48122.1]
  EWM55_14685 [QCV47845.1]
  EWM55_03005 [QCV45833.1]
  EWM55_15040 [QCV47904.1]
GH73+CBM50
  EWM55_07635 [QCV46651.1]
GH73+CBM50+CBM50+CBM50+CBM50+CBM50+CBM50
  EWM55_13995 [QCV47744.1]
GH78
  EWM55_07270 [QCV46585.1]
GH85
  EWM55_01765 (fragment) [QCV45619.1]
GH88
  EWM55_12050 [QCV47403.1]
  EWM55_10370 (fragment) [QCV47109.1]
  EWM55_12060 [QCV47405.1]
GH92
  EWM55_13830 [QCV47717.1]
GH105
  EWM55_13720 [QCV47696.1]
  EWM55_01845 [QCV45632.1]
GH125
  EWM55_13820 [QCV47715.1]
GH154
  EWM55_12055 [QCV47404.1]
GH170
  EWM55_04115 [QCV46025.1]
  EWM55_07715 [QCV46667.1]
GH172
  EWM55_04380 [QCV46073.1]
GT1
  EWM55_09160 [QCV46923.1]
GT2
  EWM55_02015 [QCV45657.1]
  EWM55_09830 [QCV47029.1]
  EWM55_09745 [QCV48057.1]
  EWM55_09735 [QCV47013.1]
  EWM55_02740 [QCV45783.1]
  EWM55_09820 [QCV47027.1]
  EWM55_03640 [QCV45943.1]
  EWM55_09740 [QCV47014.1]
GT2+GT2
  EWM55_09755 [QCV47016.1]
GT4
  EWM55_10910 [QCV47196.1]
  EWM55_09535 [QCV46978.1]
  EWM55_09530 [QCV46977.1]
  EWM55_10890 [QCV47192.1]
  EWM55_10945 (fragment) [QCV47202.1]
GT8
  EWM55_06710 [QCV46487.1]
  EWM55_06705 [QCV46486.1]
GT26
  EWM55_10915 [QCV47197.1]
GT28
  EWM55_05135 (MurG) [QCV46206.1]
GT51
  EWM55_07580 [QCV46641.1]
  EWM55_13795 [QCV47711.1]
  EWM55_11130 [QCV47237.1]
GT119
  EWM55_08045 [QCV46722.1]
  EWM55_06845 [QCV46514.1]
  EWM55_03675 [QCV45949.1]
GTnc
  EWM55_09825 [QCV47028.1]
PL9
  EWM55_03560 [QCV45928.1]
CE4
  EWM55_11520 [QCV47305.1]
CE8
  EWM55_13705 (fragment) [QCV47694.1]
CE9
  EWM55_08345 (NagA) [QCV46775.1]
CE12
  EWM55_13775 [QCV47707.1]
AA10
  EWM55_09615 [QCV46992.1]
CBM34+GH13
  EWM55_07000 [QCV46533.1]
CBM50
  EWM55_07900 [QCV46699.1]
  EWM55_03325 [QCV45889.1]
  EWM55_08410 [QCV46784.1]